Organism: Amphritea atlantica JCM 14776, genome GCF_024347255.1 (Gammaproteobacteria); 7 of 7 orthologous groups of one pathway present.

- NqrA, Na+-transporting NADH:ubiquinone oxidoreductase, subunit NqrA (COG1726; EC 7.2.1.1): OCU43_RS10080 (WP_091358315.1, 445 aa)
- NqrB, Na+-transporting NADH:ubiquinone oxidoreductase, subunit NqrB (COG1805; EC 7.2.1.1): OCU43_RS10085 (WP_091358317.1, 403 aa)
- NqrC, Na+-transporting NADH:ubiquinone oxidoreductase, subunit NqrC (COG2869; EC 7.2.1.1): OCU43_RS10090 (WP_091358320.1, 262 aa)
- NqrD, Na+-transporting NADH:ubiquinone oxidoreductase, subunit NqrD (COG1347; EC 7.2.1.1): OCU43_RS10095 (WP_091358323.1, 219 aa)
- NqrE, Na+-transporting NADH:ubiquinone oxidoreductase, subunit NqrE (COG2209; EC 7.2.1.1): OCU43_RS10100 (WP_091358326.1, 202 aa)
- NqrF, Na+-transporting NADH:ubiquinone oxidoreductase, subunit NqrF (COG2871; EC 7.2.1.1): OCU43_RS03030 (WP_261832971.1, 353 aa), OCU43_RS05395 (WP_261832989.1, 353 aa), OCU43_RS10105 (WP_091358328.1, 408 aa)
- NqrM, Na+-NQR maturation protein NqrM (COG2991): OCU43_RS10115 (WP_091358333.1, 79 aa)

Pathway or system: Na+-translocating NADH dehydrogenase.
